AGORA2 Dorea longicatena ERR1022475: Glycerophospholipid metabolism (part 2 of 2)
Organism: Dorea longicatena ERR1022475
162 reactions and 21 genes.

- CDP-1,2-dianteisoheptadecanoylglycerol (14-methyl-hexadecanoyl, anteiso-C17) + L-serine → CMP + H+ + Phosphatidylserine (14-methyl-hexadecanoyl, anteiso-C17) in the cytosol. anteisoheptadecanoyl-CDPdiacylglycerol-serine O-phosphatidyltransferase (EC 2.7.8.8), no gene assigned. MetaNetX MNXR28684.
- H+ + Phosphatidylserine (14-methyl-hexadecanoyl, anteiso-C17) → CO2 + Phosphatidylethanolamine (14-methyl-hexadecanoyl, anteiso-C17) in the cytosol. anteisoheptadecanoyl-phosphatidylserine decarboxylase (EC 4.1.1.65), no gene assigned. MetaNetX MNXR28690.
- Glycerol 3-phosphate + H+ + fa1coa,Iso-C14:0 CoA Isotetradecanoyl-CoA → 1-isotetradecanoyl-sn-glycerol 3-phosphate (12-methyl-tridecanoyl, iso-C14) + CoA in the cytosol. isotetradecanoyl-glycerol-3-phosphate O-acyltransferase (EC 2.3.1.15), encoded by ERR1022475.contigs.RAST.CDS.2591 and ERR1022475.contigs.RAST.CDS.3245. MetaNetX MNXR28664.
- 1-isotetradecanoyl-sn-glycerol 3-phosphate (12-methyl-tridecanoyl, iso-C14) + fa1coa,Iso-C14:0 CoA Isotetradecanoyl-CoA → CoA + H+ + 1,2-diisotetradecanoyl-sn-glycerol 3-phosphate (12-methyl-tridecanoyl, iso-C14) in the cytosol. isotetradecanoyl-1-acylglycerol-3-phosphate O-acyltransferase (EC 2.3.1.51), encoded by ERR1022475.contigs.RAST.CDS.402 or ERR1022475.contigs.RAST.CDS.2150. MetaNetX MNXR28673.
- CTP + H+ + 1,2-diisotetradecanoyl-sn-glycerol 3-phosphate (12-methyl-tridecanoyl, iso-C14) → CDP-1,2-diisotetradecanoylglycerol (12-methyl-tridecanoyl, iso-C14) + Diphosphate in the cytosol. isotetradecanoyl-phosphatidate cytidylyltransferase (EC 2.7.7.41), encoded by ERR1022475.contigs.RAST.CDS.175. MetaNetX MNXR80503.
- CDP-1,2-diisotetradecanoylglycerol (12-methyl-tridecanoyl, iso-C14) + Glycerol 3-phosphate → CMP + H+ + Phosphatidylglycerophosphate (12-methyltridecanoyl, iso-C14) in the cytosol. isotetradecanoyl-CDPdiacylglycerolsn-glycerol-3-phosphate 3-phosphatidyltransferase (EC 2.7.8.5), encoded by ERR1022475.contigs.RAST.CDS.2616 or ERR1022475.contigs.RAST.CDS.2113. MetaNetX MNXR28718.
- H2O + Phosphatidylglycerophosphate (12-methyltridecanoyl, iso-C14) → Phosphatidylglycerol (12-methyltridecanoyl, iso-C14) + phosphate in the cytosol. isotetradecanoyl-Phosphatidylglycerophosphate phosphohydrolase (EC 3.1.3.27), encoded by ERR1022475.contigs.RAST.CDS.1995. MetaNetX MNXR28724.
- Glycerol 3-phosphate + H+ + fa3coa,Iso-C15:0 CoA Isopentadecanoyl-CoA → 1-isopentadecanoyl-sn-glycerol 3-phosphate (13-methyl-tetradecanoyl, iso-C15) + CoA in the cytosol. isopentadecanoyl-glycerol-3-phosphate O-acyltransferase (EC 2.3.1.15), encoded by ERR1022475.contigs.RAST.CDS.2591 and ERR1022475.contigs.RAST.CDS.3245. MetaNetX MNXR28665.
- 1-isopentadecanoyl-sn-glycerol 3-phosphate (13-methyl-tetradecanoyl, iso-C15) + fa3coa,Iso-C15:0 CoA Isopentadecanoyl-CoA → CoA + H+ + 1,2-diisopentadecanoyl-sn-glycerol 3-phosphate (13-methyl-tetradecanoyl, iso-C15) in the cytosol. isopentadecanoyl-1-acylglycerol-3-phosphate O-acyltransferase (EC 2.3.1.51), encoded by ERR1022475.contigs.RAST.CDS.402 or ERR1022475.contigs.RAST.CDS.2150. MetaNetX MNXR28674.
- CTP + H+ + 1,2-diisopentadecanoyl-sn-glycerol 3-phosphate (13-methyl-tetradecanoyl, iso-C15) → CDP-1,2-diisopentadecanoylglycerol (13-methyl-tetradecanoyl, iso-C15) + Diphosphate in the cytosol. isopentadecanoyl-phosphatidate cytidylyltransferase (EC 2.7.7.41), encoded by ERR1022475.contigs.RAST.CDS.175. MetaNetX MNXR80504.
- CDP-1,2-diisopentadecanoylglycerol (13-methyl-tetradecanoyl, iso-C15) + Glycerol 3-phosphate → CMP + H+ + Phosphatidylglycerophosphate (13-methyltetradecanoyl, iso-C15) in the cytosol. isopentadecanoyl-CDPdiacylglycerolsn-glycerol-3-phosphate 3-phosphatidyltransferase (EC 2.7.8.5), encoded by ERR1022475.contigs.RAST.CDS.2113 or ERR1022475.contigs.RAST.CDS.2616. MetaNetX MNXR28719.
- H2O + Phosphatidylglycerophosphate (13-methyltetradecanoyl, iso-C15) → Phosphatidylglycerol (13-methyltetradecanoyl, iso-C15) + phosphate in the cytosol. isopentadecanoyl-Phosphatidylglycerophosphate phosphohydrolase (EC 3.1.3.27), encoded by ERR1022475.contigs.RAST.CDS.1995. MetaNetX MNXR28725.
- Glycerol 3-phosphate + H+ + fa6coa,Iso-C16:0 CoA Isohexadecanoyl-CoA → 1-isohexadecanoyl-sn-glycerol 3-phosphate (14-methyl-pentadecanoyl, iso-C16) + CoA in the cytosol. isohexadecanoyl-glycerol-3-phosphate O-acyltransferase (EC 2.3.1.15), encoded by ERR1022475.contigs.RAST.CDS.3245 and ERR1022475.contigs.RAST.CDS.2591. MetaNetX MNXR28667.
- 1-isohexadecanoyl-sn-glycerol 3-phosphate (14-methyl-pentadecanoyl, iso-C16) + fa6coa,Iso-C16:0 CoA Isohexadecanoyl-CoA → CoA + H+ + 1,2-diisohexadecanoyl-sn-glycerol 3-phosphate (14-methyl-pentadecanoyl, iso-C16) in the cytosol. isohexadecanoyl-1-acylglycerol-3-phosphate O-acyltransferase (EC 2.3.1.51), encoded by ERR1022475.contigs.RAST.CDS.402 or ERR1022475.contigs.RAST.CDS.2150. MetaNetX MNXR28676.
- CTP + H+ + 1,2-diisohexadecanoyl-sn-glycerol 3-phosphate (14-methyl-pentadecanoyl, iso-C16) → CDP-1,2-diisohexadecanoylglycerol (14-methyl-pentadecanoyl, iso-C16) + Diphosphate in the cytosol. isohexadecanoyl-phosphatidate cytidylyltransferase (EC 2.7.7.41), encoded by ERR1022475.contigs.RAST.CDS.175. MetaNetX MNXR80506.
- CDP-1,2-diisohexadecanoylglycerol (14-methyl-pentadecanoyl, iso-C16) + Glycerol 3-phosphate → CMP + H+ + Phosphatidylglycerophosphate (14-methylpentadecanoyl, iso-C16) in the cytosol. isohexadecanoyl-CDPdiacylglycerolsn-glycerol-3-phosphate 3-phosphatidyltransferase (EC 2.7.8.5), encoded by ERR1022475.contigs.RAST.CDS.2616 or ERR1022475.contigs.RAST.CDS.2113. MetaNetX MNXR28721.
- H2O + Phosphatidylglycerophosphate (14-methylpentadecanoyl, iso-C16) → Phosphatidylglycerol (14-methylpentadecanoyl, iso-C16) + phosphate in the cytosol. isohexadecanoyl-Phosphatidylglycerophosphate phosphohydrolase (EC 3.1.3.27), encoded by ERR1022475.contigs.RAST.CDS.1995. MetaNetX MNXR28727.
- Glycerol 3-phosphate + fa11coa, Iso-C17:0 CoA Isoheptadecanoyl-CoA → 1-isoheptadecanoyl-sn-glycerol 3-phosphate (15-methyl-hexadecanoyl, iso-C17) + CoA in the cytosol. isoheptadecanoyl-glycerol-3-phosphate O-acyltransferase (EC 2.3.1.15), encoded by ERR1022475.contigs.RAST.CDS.2591 and ERR1022475.contigs.RAST.CDS.3245. MetaNetX MNXR28662.
- 1-isoheptadecanoyl-sn-glycerol 3-phosphate (15-methyl-hexadecanoyl, iso-C17) + fa11coa, Iso-C17:0 CoA Isoheptadecanoyl-CoA → CoA + 1,2-diisoheptadecanoyl-sn-glycerol 3-phosphate (15-methyl-hexadecanoyl, iso-C17) in the cytosol. isoheptadecanoyl-1-acylglycerol-3-phosphate O-acyltransferase (EC 2.3.1.51), encoded by ERR1022475.contigs.RAST.CDS.2150 or ERR1022475.contigs.RAST.CDS.402. MetaNetX MNXR28672.
- CTP + H+ + 1,2-diisoheptadecanoyl-sn-glycerol 3-phosphate (15-methyl-hexadecanoyl, iso-C17) → CDP-1,2-diisoheptadecanoylglycerol (15-methyl-hexadecanoyl, iso-C17) + Diphosphate in the cytosol. isoheptadecanoyl-phosphatidate cytidylyltransferase (EC 2.7.7.41), encoded by ERR1022475.contigs.RAST.CDS.175. MetaNetX MNXR80501.
- CDP-1,2-diisoheptadecanoylglycerol (15-methyl-hexadecanoyl, iso-C17) + Glycerol 3-phosphate → CMP + H+ + Phosphatidylglycerophosphate (15-methyl-hexadecanoyl, iso-C17) in the cytosol. isoheptadecanoyl-CDPdiacylglycerolsn-glycerol-3-phosphate 3-phosphatidyltransferase (EC 2.7.8.5), encoded by ERR1022475.contigs.RAST.CDS.2113 or ERR1022475.contigs.RAST.CDS.2616. MetaNetX MNXR28716.
- H2O + Phosphatidylglycerophosphate (15-methyl-hexadecanoyl, iso-C17) → Phosphatidylglycerol (15-methyl-hexadecanoyl, iso-C17) + phosphate in the cytosol. isoheptadecanoyl-Phosphatidylglycerophosphate phosphohydrolase (EC 3.1.3.27), encoded by ERR1022475.contigs.RAST.CDS.1995. MetaNetX MNXR28722.
- CDP-1,2-diisoheptadecanoylglycerol (15-methyl-hexadecanoyl, iso-C17) + L-serine → CMP + H+ + Phosphatidylserine (15-methyl-hexadecanoyl, iso-C17) in the cytosol. isoheptadecanoyl-CDPdiacylglycerol-serine O-phosphatidyltransferase (EC 2.7.8.8), no gene assigned. MetaNetX MNXR28683.
- H+ + Phosphatidylserine (15-methyl-hexadecanoyl, iso-C17) → CO2 + Phosphatidylethanolamine (15-methyl-hexadecanoyl, iso-C17) in the cytosol. isoheptadecanoyl-phosphatidylserine decarboxylase (EC 4.1.1.65), no gene assigned. MetaNetX MNXR28689.
- CTP + Glycerol 3-phosphate + H+ → CDPglycerol + Diphosphate in the cytosol. glycerol-3-phosphate cytidylyltransferase (EC 2.7.7.39), no gene assigned. MetaNetX MNXR99874.
- Glycerol 3-phosphate + NAD+ ⇌ Dihydroxyacetone phosphate + H+ + NADH in the cytosol. Glycerol-3-Phosphate Dehydrogenase (NAD) (EC 1.1.1.94), encoded by ERR1022475.contigs.RAST.CDS.2592. MetaNetX MNXR2438.
- Glycerol 3-phosphate + NADP+ → Dihydroxyacetone phosphate + H+ + NADPH in the cytosol. glycerol-3-phosphate dehydrogenase (NADP) (EC 1.1.1.94), encoded by ERR1022475.contigs.RAST.CDS.2592. Rhea 11099; KEGG R00844; MetaNetX MNXR99877.
- 1,2-Dianteisopentadecanoyl-sn-glycerol + UDPglucose ⇌ H+ + Monoglucosyl-1,2 dianteisopentadecanoylglycerol + UDP in the cytosol. anteisopentadecanoyl-UDP-glucosyltransferase (monoglucosyl), encoded by ERR1022475.contigs.RAST.CDS.2980. MetaNetX MNXR80532.
- Monoglucosyl-1,2 dianteisopentadecanoylglycerol + UDPglucose ⇌ Diglucosyl-1,2 dianteisopentadecanoylglycerol + H+ + UDP in the cytosol. anteisopentadecanoyl-UDP-glucosyltransferase (diglucosyl), encoded by ERR1022475.contigs.RAST.CDS.2980. MetaNetX MNXR80523.
- 1,2-Diacyl-sn-glycerol (didodecanoyl, n-C12:0) + ATP → ADP + H+ + 1,2-didodecanoyl-sn-glycerol 3-phosphate in the cytosol. diacylglycerol kinase (n-C12:0) (EC 2.7.1.107), encoded by ERR1022475.contigs.RAST.CDS.2748. MetaNetX MNXR94179.
- 1,2-Diacyl-sn-glycerol (ditetradecanoyl, n-C14:0) + ATP → ADP + H+ + 1,2-ditetradecanoyl-sn-glycerol 3-phosphate in the cytosol. diacylglycerol kinase (n-C14:0) (EC 2.7.1.107), encoded by ERR1022475.contigs.RAST.CDS.2748. MetaNetX MNXR94180.
- 1,2-Diacyl-sn-glycerol (ditetradec-7-enoyl, n-C14:1) + ATP → ADP + H+ + 1,2-ditetradec-7-enoyl-sn-glycerol 3-phosphate in the cytosol. diacylglycerol kinase (n-C14:1) (EC 2.7.1.107), encoded by ERR1022475.contigs.RAST.CDS.2748. MetaNetX MNXR94181.
- 1,2-Diacyl-sn-glycerol (dihexadecanoyl, n-C16:0) + ATP → ADP + H+ + 1,2-dihexadecanoyl-sn-glycerol 3-phosphate in the cytosol. diacylglycerol kinase (n-C16:0) (EC 2.7.1.107), encoded by ERR1022475.contigs.RAST.CDS.2748. MetaNetX MNXR82117.
- 1,2-Diacyl-sn-glycerol (dihexadec-9-enoyl, n-C16:1) + ATP → ADP + H+ + 1,2-dihexadec-9-enoyl-sn-glycerol 3-phosphate in the cytosol. diacylglycerol kinase (n-C16:1) (EC 2.7.1.107), encoded by ERR1022475.contigs.RAST.CDS.2748. MetaNetX MNXR94182.
- 1,2-Diacyl-sn-glycerol (dioctadecanoyl, n-C18:0) + ATP → ADP + H+ + 1,2-dioctadecanoyl-sn-glycerol 3-phosphate in the cytosol. diacylglycerol kinase (n-C18:0) (EC 2.7.1.107), encoded by ERR1022475.contigs.RAST.CDS.2748. MetaNetX MNXR94183.
- 1,2-Diacyl-sn-glycerol (dioctadec-11-enoyl, n-C18:1) + ATP → ADP + H+ + 1,2-dioctadec-11-enoyl-sn-glycerol 3-phosphate in the cytosol. diacylglycerol kinase (n-C18:1) (EC 2.7.1.107), encoded by ERR1022475.contigs.RAST.CDS.2748. MetaNetX MNXR94184.
- sn-Glycero-3-phosphocholine + H2O → Choline + Glycerol 3-phosphate + H+ in the cytosol. Glycerophosphodiester Phosphodiesterase (Glycerophosphocholine) (EC 3.1.4.2, 3.1.4.46), encoded by ERR1022475.contigs.RAST.CDS.1479. Rhea 16064; KEGG R01030; MetaNetX MNXR100410.
- 1,2-Dianteisoheptadecanoyl-sn-glycerol + ATP → ADP + H+ + 1,2-dianteisoheptadecanoyl-sn-glycerol 3-phosphate (14-methyl-hexadecanoyl, anteiso-C17) in the cytosol. anteisoheptadecanoyl-Diacylglycerol kinase (EC 2.7.1.107), encoded by ERR1022475.contigs.RAST.CDS.2748. MetaNetX MNXR28711.
- 1,2-Dianteisopentadecanoyl-sn-glycerol + ATP → ADP + H+ + 1,2-dianteisopentadecanoyl-sn-glycerol 3-phosphate (12-methyl-tetradecanoyl, anteiso-C15) in the cytosol. anteisopentadecanoyl-Diacylglycerol kinase (EC 2.7.1.107), encoded by ERR1022475.contigs.RAST.CDS.2748. MetaNetX MNXR28714.
- 1,2-Diisoheptadecanoyl-sn-glycerol + ATP → ADP + H+ + 1,2-diisoheptadecanoyl-sn-glycerol 3-phosphate (15-methyl-hexadecanoyl, iso-C17) in the cytosol. isoheptadecanoyl-Diacylglycerol kinase (EC 2.7.1.107), encoded by ERR1022475.contigs.RAST.CDS.2748. MetaNetX MNXR28710.
- 1,2-Diisohexadecanoyl-sn-glycerol + ATP → ADP + H+ + 1,2-diisohexadecanoyl-sn-glycerol 3-phosphate (14-methyl-pentadecanoyl, iso-C16) in the cytosol. isohexadecanoyl-Diacylglycerol kinase (EC 2.7.1.107), encoded by ERR1022475.contigs.RAST.CDS.2748. MetaNetX MNXR28715.
- 1,2-Diisopentadecanoyl-sn-glycerol + ATP → ADP + H+ + 1,2-diisopentadecanoyl-sn-glycerol 3-phosphate (13-methyl-tetradecanoyl, iso-C15) in the cytosol. isopentadecanoyl-Diacylglycerol kinase (EC 2.7.1.107), encoded by ERR1022475.contigs.RAST.CDS.2748. MetaNetX MNXR28713.
- 1,2-Diisotetradecanoyl-sn-glycerol + ATP → ADP + H+ + 1,2-diisotetradecanoyl-sn-glycerol 3-phosphate (12-methyl-tridecanoyl, iso-C14) in the cytosol. isotetradecanoyl-Diacylglycerol kinase (EC 2.7.1.107), encoded by ERR1022475.contigs.RAST.CDS.2748. MetaNetX MNXR28712.
- 1-Acyl-sn-glycero-3-phosphoethanolamine (n-C12:0) + H2O → laurate + sn-Glycero-3-phosphoethanolamine + H+ in the cytosol. Lysophospholipase L1 (2-acylglycerophosphoethanolamine, n-C12:0) (EC 3.1.1.5), encoded by ERR1022475.contigs.RAST.CDS.742 or ERR1022475.contigs.RAST.CDS.2288. MetaNetX MNXR94194.
- sn-Glycero-3-phosphoethanolamine + H2O → Ethanolamine + Glycerol 3-phosphate + H+ in the cytosol. Glycerophosphodiester phosphodiesterase (Glycerophosphoethanolamine) (EC 3.1.4.46), encoded by ERR1022475.contigs.RAST.CDS.1479. MetaNetX MNXR2803.
- 1-Acyl-sn-glycero-3-phosphoethanolamine (n-C14:0) + H2O → sn-Glycero-3-phosphoethanolamine + H+ + tetradecanoate (n-C14:0) in the cytosol. Lysophospholipase L1 (2-acylglycerophosphoethanolamine, n-C14:0) (EC 3.1.1.5), encoded by ERR1022475.contigs.RAST.CDS.2288 or ERR1022475.contigs.RAST.CDS.742. MetaNetX MNXR3277.
- 1-Acyl-sn-glycero-3-phosphoethanolamine (n-C14:1) + H2O → sn-Glycero-3-phosphoethanolamine + H+ + tetradecenoate (n-C14:1) in the cytosol. Lysophospholipase L1 (2-acylglycerophosphoethanolamine, n-C14:1) (EC 3.1.1.5), encoded by ERR1022475.contigs.RAST.CDS.742 or ERR1022475.contigs.RAST.CDS.2288. MetaNetX MNXR94195.
- 1-Acyl-sn-glycero-3-phosphoethanolamine (n-C16:0) + H2O → sn-Glycero-3-phosphoethanolamine + H+ + Hexadecanoate (n-C16:0) in the cytosol. Lysophospholipase L1 (2-acylglycerophosphoethanolamine, n-C16:0) (EC 3.1.1.5), encoded by ERR1022475.contigs.RAST.CDS.2288 or ERR1022475.contigs.RAST.CDS.742. MetaNetX MNXR3279.
- 1-Acyl-sn-glycero-3-phosphoethanolamine (n-C16:1) + H2O → sn-Glycero-3-phosphoethanolamine + H+ + Hexadecenoate (n-C16:1) in the cytosol. Lysophospholipase L1 (2-acylglycerophosphoethanolamine, n-C16:1) (EC 3.1.1.5), encoded by ERR1022475.contigs.RAST.CDS.742 or ERR1022475.contigs.RAST.CDS.2288. MetaNetX MNXR94196.
- 1-Acyl-sn-glycero-3-phosphoethanolamine (n-C18:0) + H2O → sn-Glycero-3-phosphoethanolamine + H+ + octadecanoate (n-C18:0) in the cytosol. Lysophospholipase L1 (2-acylglycerophosphoethanolamine, n-C18:0) (EC 3.1.1.5), encoded by ERR1022475.contigs.RAST.CDS.2288 or ERR1022475.contigs.RAST.CDS.742. MetaNetX MNXR80382.
- 1-Acyl-sn-glycero-3-phosphoethanolamine (n-C18:1) + H2O → sn-Glycero-3-phosphoethanolamine + H+ + octadecenoate (n-C18:1) in the cytosol. Lysophospholipase L1 (2-acylglycerophosphoethanolamine, n-C18:1) (EC 3.1.1.5), encoded by ERR1022475.contigs.RAST.CDS.2288 or ERR1022475.contigs.RAST.CDS.742. MetaNetX MNXR80383.
- 1-Acyl-sn-glycero-3-phosphoglycerol (n-C12:0) + H2O → laurate + Glycerophosphoglycerol + H+ in the cytosol. Lysophospholipase L1 (2-acylglycerophosphoglycerol, n-C12:0) (EC 3.1.1.5), encoded by ERR1022475.contigs.RAST.CDS.742 or ERR1022475.contigs.RAST.CDS.2288. MetaNetX MNXR94197.
- Glycerophosphoglycerol + H2O → Glycerol 3-phosphate + Glycerol + H+ in the cytosol. Glycerophosphodiester phosphodiesterase (Glycerophosphoglycerol) (EC 3.1.4.46), encoded by ERR1022475.contigs.RAST.CDS.1479. MetaNetX MNXR69183.
- 1-Acyl-sn-glycero-3-phosphoglycerol (n-C14:0) + H2O → Glycerophosphoglycerol + H+ + tetradecanoate (n-C14:0) in the cytosol. Lysophospholipase L1 (2-acylglycerophosphoglycerol, n-C14:0) (EC 3.1.1.5), encoded by ERR1022475.contigs.RAST.CDS.742 or ERR1022475.contigs.RAST.CDS.2288. MetaNetX MNXR94198.
- 1-Acyl-sn-glycero-3-phosphoglycerol (n-C14:1) + H2O → Glycerophosphoglycerol + H+ + tetradecenoate (n-C14:1) in the cytosol. Lysophospholipase L1 (2-acylglycerophosphoglycerol, n-C14:1) (EC 3.1.1.5), encoded by ERR1022475.contigs.RAST.CDS.2288 or ERR1022475.contigs.RAST.CDS.742. MetaNetX MNXR94199.
- 1-Acyl-sn-glycero-3-phosphoglycerol (n-C16:0) + H2O → Glycerophosphoglycerol + H+ + Hexadecanoate (n-C16:0) in the cytosol. Lysophospholipase L1 (2-acylglycerophosphoglycerol, n-C16:0) (EC 3.1.1.5), encoded by ERR1022475.contigs.RAST.CDS.2288 or ERR1022475.contigs.RAST.CDS.742. MetaNetX MNXR94200.
- 1-Acyl-sn-glycero-3-phosphoglycerol (n-C16:1) + H2O → Glycerophosphoglycerol + H+ + Hexadecenoate (n-C16:1) in the cytosol. Lysophospholipase L1 (2-acylglycerophosphoglycerol, n-C16:1) (EC 3.1.1.5), encoded by ERR1022475.contigs.RAST.CDS.2288 or ERR1022475.contigs.RAST.CDS.742. MetaNetX MNXR94201.
- 1-Acyl-sn-glycero-3-phosphoglycerol (n-C18:0) + H2O → Glycerophosphoglycerol + H+ + octadecanoate (n-C18:0) in the cytosol. Lysophospholipase L1 (2-acylglycerophosphoglycerol, n-C18:0) (EC 3.1.1.5), encoded by ERR1022475.contigs.RAST.CDS.2288 or ERR1022475.contigs.RAST.CDS.742. MetaNetX MNXR94202.
- 1-Acyl-sn-glycero-3-phosphoglycerol (n-C18:1) + H2O → Glycerophosphoglycerol + H+ + octadecenoate (n-C18:1) in the cytosol. Lysophospholipase L1 (2-acylglycerophosphoglycerol, n-C18:1) (EC 3.1.1.5), encoded by ERR1022475.contigs.RAST.CDS.742 or ERR1022475.contigs.RAST.CDS.2288. MetaNetX MNXR69346.
- 2-dodecanoyl-sn-glycerol 3-phosphate + H2O → laurate + Glycerol 3-phosphate + 2 H+ in the cytosol. Lysophospholipase L2 (2-acylglycerophosphotidate, n-C12:0) (EC 3.1.1.5), encoded by ERR1022475.contigs.RAST.CDS.2288 or ERR1022475.contigs.RAST.CDS.742. MetaNetX MNXR69347.
- 2-tetradecanoyl-sn-glycerol 3-phosphate + H2O → Glycerol 3-phosphate + 2 H+ + tetradecanoate (n-C14:0) in the cytosol. Lysophospholipase L2 (2-acylglycerophosphotidate, n-C14:0) (EC 3.1.1.5), encoded by ERR1022475.contigs.RAST.CDS.2288 or ERR1022475.contigs.RAST.CDS.742. MetaNetX MNXR69348.
- 2-tetradec-7-enoyl-sn-glycerol 3-phosphate + H2O → Glycerol 3-phosphate + 2 H+ + tetradecenoate (n-C14:1) in the cytosol. Lysophospholipase L2 (2-acylglycerophosphotidate, n-C14:1) (EC 3.1.1.5), encoded by ERR1022475.contigs.RAST.CDS.742 or ERR1022475.contigs.RAST.CDS.2288. MetaNetX MNXR69349.
- 2-hexadecanoyl-sn-glycerol 3-phosphate + H2O → Glycerol 3-phosphate + 2 H+ + Hexadecanoate (n-C16:0) in the cytosol. Lysophospholipase L2 (2-acylglycerophosphotidate, n-C16:0) (EC 3.1.1.5), encoded by ERR1022475.contigs.RAST.CDS.2288 or ERR1022475.contigs.RAST.CDS.742. MetaNetX MNXR83224.
- 2-hexadec-9-enoyl-sn-glycerol 3-phosphate + H2O → Glycerol 3-phosphate + 2 H+ + Hexadecenoate (n-C16:1) in the cytosol. Lysophospholipase L2 (2-acylglycerophosphotidate, n-C16:1) (EC 3.1.1.5), encoded by ERR1022475.contigs.RAST.CDS.2288 or ERR1022475.contigs.RAST.CDS.742. MetaNetX MNXR80385.
- 2-octadecanoyl-sn-glycerol 3-phosphate + H2O → Glycerol 3-phosphate + 2 H+ + octadecanoate (n-C18:0) in the cytosol. Lysophospholipase L2 (2-acylglycerophosphotidate, n-C18:0) (EC 3.1.1.5), encoded by ERR1022475.contigs.RAST.CDS.742 or ERR1022475.contigs.RAST.CDS.2288. MetaNetX MNXR83225.
- 2-octadec-11-enoyl-sn-glycerol 3-phosphate + H2O → Glycerol 3-phosphate + 2 H+ + octadecenoate (n-C18:1) in the cytosol. Lysophospholipase L2 (2-acylglycerophosphotidate, n-C18:1) (EC 3.1.1.5), encoded by ERR1022475.contigs.RAST.CDS.742 or ERR1022475.contigs.RAST.CDS.2288. MetaNetX MNXR69352.
- 2-Acyl-sn-glycero-3-phosphoethanolamine (n-C12:0) + H2O → laurate + sn-Glycero-3-phosphoethanolamine + H+ in the cytosol. Lysophospholipase L2 (2-acylglycerophosphoethanolamine, n-C12:0) (EC 3.1.1.5), encoded by ERR1022475.contigs.RAST.CDS.742 or ERR1022475.contigs.RAST.CDS.2288. MetaNetX MNXR94217.
- 2-Acyl-sn-glycero-3-phosphoethanolamine (n-C14:0) + H2O → sn-Glycero-3-phosphoethanolamine + H+ + tetradecanoate (n-C14:0) in the cytosol. Lysophospholipase L2 (2-acylglycerophosphoethanolamine, n-C14:0) (EC 3.1.1.5), encoded by ERR1022475.contigs.RAST.CDS.2288 or ERR1022475.contigs.RAST.CDS.742. MetaNetX MNXR3312.
- 2-Acyl-sn-glycero-3-phosphoethanolamine (n-C14:1) + H2O → sn-Glycero-3-phosphoethanolamine + H+ + tetradecenoate (n-C14:1) in the cytosol. Lysophospholipase L2 (2-acylglycerophosphoethanolamine, n-C14:1) (EC 3.1.1.5), encoded by ERR1022475.contigs.RAST.CDS.2288 or ERR1022475.contigs.RAST.CDS.742. MetaNetX MNXR94218.
- 2-Acyl-sn-glycero-3-phosphoethanolamine (n-C16:0) + H2O → sn-Glycero-3-phosphoethanolamine + H+ + Hexadecanoate (n-C16:0) in the cytosol. Lysophospholipase L2 (2-acylglycerophosphoethanolamine, n-C16:0) (EC 3.1.1.5), encoded by ERR1022475.contigs.RAST.CDS.2288 or ERR1022475.contigs.RAST.CDS.742. MetaNetX MNXR69370.
- 2-Acyl-sn-glycero-3-phosphoethanolamine (n-C16:1) + H2O → sn-Glycero-3-phosphoethanolamine + H+ + Hexadecenoate (n-C16:1) in the cytosol. Lysophospholipase L2 (2-acylglycerophosphoethanolamine, n-C16:1) (EC 3.1.1.5), encoded by ERR1022475.contigs.RAST.CDS.2288 or ERR1022475.contigs.RAST.CDS.742. MetaNetX MNXR94219.
- 2-Acyl-sn-glycero-3-phosphoethanolamine (n-C18:0) + H2O → sn-Glycero-3-phosphoethanolamine + H+ + octadecanoate (n-C18:0) in the cytosol. Lysophospholipase L2 (2-acylglycerophosphoethanolamine, n-C18:0) (EC 3.1.1.5), encoded by ERR1022475.contigs.RAST.CDS.742 or ERR1022475.contigs.RAST.CDS.2288. MetaNetX MNXR69371.
- 2-Acyl-sn-glycero-3-phosphoethanolamine (n-C18:1) + H2O → sn-Glycero-3-phosphoethanolamine + H+ + octadecenoate (n-C18:1) in the cytosol. Lysophospholipase L2 (2-acylglycerophosphoethanolamine, n-C18:1) (EC 3.1.1.5), encoded by ERR1022475.contigs.RAST.CDS.742 or ERR1022475.contigs.RAST.CDS.2288. MetaNetX MNXR94220.
- 2-Acyl-sn-glycero-3-phosphoglycerol (n-C12:0) + H2O → laurate + Glycerophosphoglycerol + H+ in the cytosol. Lysophospholipase L2 (2-acylglycerophosphoglycerol, n-C12:0) (EC 3.1.1.5), encoded by ERR1022475.contigs.RAST.CDS.742 or ERR1022475.contigs.RAST.CDS.2288. MetaNetX MNXR94221.
- 2-Acyl-sn-glycero-3-phosphoglycerol (n-C14:0) + H2O → Glycerophosphoglycerol + H+ + tetradecanoate (n-C14:0) in the cytosol. Lysophospholipase L2 (2-acylglycerophosphoglycerol, n-C14:0) (EC 3.1.1.5), encoded by ERR1022475.contigs.RAST.CDS.2288 or ERR1022475.contigs.RAST.CDS.742. MetaNetX MNXR94222.
- 2-Acyl-sn-glycero-3-phosphoglycerol (n-C14:1) + H2O → Glycerophosphoglycerol + H+ + tetradecenoate (n-C14:1) in the cytosol. Lysophospholipase L2 (2-acylglycerophosphoglycerol, n-C14:1) (EC 3.1.1.5), encoded by ERR1022475.contigs.RAST.CDS.2288 or ERR1022475.contigs.RAST.CDS.742. MetaNetX MNXR94223.
- 2-Acyl-sn-glycero-3-phosphoglycerol (n-C16:0) + H2O → Glycerophosphoglycerol + H+ + Hexadecanoate (n-C16:0) in the cytosol. Lysophospholipase L2 (2-acylglycerophosphoglycerol, n-C16:0) (EC 3.1.1.5), encoded by ERR1022475.contigs.RAST.CDS.2288 or ERR1022475.contigs.RAST.CDS.742. MetaNetX MNXR94224.
- 2-Acyl-sn-glycero-3-phosphoglycerol (n-C16:1) + H2O → Glycerophosphoglycerol + H+ + Hexadecenoate (n-C16:1) in the cytosol. Lysophospholipase L2 (2-acylglycerophosphoglycerol, n-C16:1) (EC 3.1.1.5), encoded by ERR1022475.contigs.RAST.CDS.2288 or ERR1022475.contigs.RAST.CDS.742. MetaNetX MNXR94225.
- 2-Acyl-sn-glycero-3-phosphoglycerol (n-C18:0) + H2O → Glycerophosphoglycerol + H+ + octadecanoate (n-C18:0) in the cytosol. Lysophospholipase L2 (2-acylglycerophosphoglycerol, n-C18:0) (EC 3.1.1.5), encoded by ERR1022475.contigs.RAST.CDS.742 or ERR1022475.contigs.RAST.CDS.2288. MetaNetX MNXR94226.
- 2-Acyl-sn-glycero-3-phosphoglycerol (n-C18:1) + H2O → Glycerophosphoglycerol + H+ + octadecenoate (n-C18:1) in the cytosol. Lysophospholipase L2 (2-acylglycerophosphoglycerol, n-C18:1) (EC 3.1.1.5), encoded by ERR1022475.contigs.RAST.CDS.742 or ERR1022475.contigs.RAST.CDS.2288. MetaNetX MNXR94227.